Sphingolipid metabolism in unclassified Oscillibacter (metagenomic species pangenome msp_1282)
Subsystem of Gut microbiome atlas model msp_1282, a genome-scale metabolic model of unclassified Oscillibacter (metagenomic species pangenome msp_1282). It holds 3 reactions.
The model file names no subsystems; reactions are grouped by the subsystem or pathway that their identifiers have in BiGG, VMH, KEGG or MetaCyc, so a group may be only a fragment of its pathway.

1. beta-D-Galactosyl-1,4-beta-D-glucosylceramide galactohydrolase (rxn02409), EC 3.2.1.23
   H2O + LacCer -> beta D-Galactose + Glucocerebroside  (cytosol)

2. D-Glucosyl-N-acylsphingosine glucohydrolase (rxn01089), EC 3.2.1.45
   H2O + Glucocerebroside -> D-Glucose + Ceramide  (cytosol)

3. Acylneuraminyl hydrolase (rxn02821), EC 3.2.1.18
   H2O + GM4 -> Neu5Ac + Cerebroside  (cytosol)